A KEGG organism pathway
Organism: Caminibacter mediatlanticus (Prokaryotes > Bacteria > Campylobacterota > Caminibacter)
Genes are placed on KEGG's reference pathway by orthology. The organism may not use every step.

[Reaction sequence 1 (genes listed for only part of it)]
1. 2-Oxoglutarate + Enzyme N6-(lipoyl)lysine => [Dihydrolipoyllysine-residue succinyltransferase] S-succinyldihydrolipoyllysine. Reaction R00621 then R03316 or R01700. No gene is listed for this step.
2. [Dihydrolipoyllysine-residue succinyltransferase] S-succinyldihydrolipoyllysine <=> Succinyl-CoA + Enzyme N6-(dihydrolipoyl)lysine. Reaction R02570. No gene is listed for this step.
3. Enzyme N6-(dihydrolipoyl)lysine <=> Enzyme N6-(lipoyl)lysine. Reaction R07618. No gene is listed for this step.
* Alternative to steps 1-2: 2-Oxoglutarate <=> Succinyl-CoA. 2 Reduced ferredoxin + Succinyl-CoA + CO2 + 2 H+ <=> 2 Oxidized ferredoxin + 2-Oxoglutarate + CoA (R01197, EC 1.2.7.11, 1.2.7.3). Catalysed by 2-oxoglutarate/2-oxoacid ferredoxin oxidoreductase subunit alpha: FE773_05190; 2-oxoglutarate/2-oxoacid ferredoxin oxidoreductase subunit beta: FE773_05195; 2-oxoglutarate ferredoxin oxidoreductase subunit delta: FE773_05185; 2-oxoglutarate ferredoxin oxidoreductase subunit gamma: oorC (FE773_05200).
4. Succinyl-CoA <=> Succinate. ATP + Succinate + CoA <=> ADP + Orthophosphate + Succinyl-CoA (R00405, EC 6.2.1.5). Catalysed by succinyl-CoA synthetase alpha subunit: sucD (FE773_05180); succinyl-CoA synthetase beta subunit: sucC (FE773_05175).
5. Succinate <=> Fumarate. Quinone + Succinate <=> Hydroquinone + Fumarate (R02164, EC 1.3.5.1). Catalysed by succinate dehydrogenase flavoprotein subunit: FE773_07265, FE773_06905; succinate dehydrogenase iron-sulfur subunit: sdhB (FE773_06900); succinate dehydrogenase cytochrome b subunit: FE773_06895.
6. Fumarate <=> (S)-Malate. (S)-Malate <=> Fumarate + H2O (R01082, EC 4.2.1.2). Catalysed by fumarate hydratase subunit alpha: FE773_05165; fumarate hydratase subunit beta: FE773_05170.
7. (S)-Malate <=> Oxaloacetate. (S)-Malate + NAD+ <=> Oxaloacetate + NADH + H+ (R00342, EC 1.1.1.37). Catalysed by malate dehydrogenase: FE773_05160.

[Reaction sequence 2 (genes listed for only part of it)]
1. Acetyl-CoA + Oxaloacetate <=> Citrate. Reaction R00351. No gene is listed for this step.
2. Citrate <=> Isocitrate. Citrate <=> cis-Aconitate + H2O (R01325, EC 4.2.1.3). Catalysed by aconitate hydratase 2 / 2-methylisocitrate dehydratase: acnB (FE773_02120). Then: Isocitrate <=> cis-Aconitate + H2O (R01900, EC 4.2.1.3). Catalysed by aconitate hydratase 2 / 2-methylisocitrate dehydratase: acnB. Alternatively: Citrate <=> Isocitrate (R01324, EC 4.2.1.3). Catalysed by aconitate hydratase 2 / 2-methylisocitrate dehydratase: acnB.
3. Isocitrate => 2-Oxoglutarate. Isocitrate + NADP+ <=> Oxalosuccinate + NADPH + H+ (R01899, EC 1.1.1.42). Catalysed by isocitrate dehydrogenase: FE773_05155. Then: Oxalosuccinate <=> 2-Oxoglutarate + CO2 (R00268, EC 1.1.1.42). Catalysed by isocitrate dehydrogenase: FE773_05155. Alternatively: Isocitrate + NADP+ <=> 2-Oxoglutarate + CO2 + NADPH + H+ (R00267, EC 1.1.1.42). Catalysed by isocitrate dehydrogenase: FE773_05155.
4. 2-Oxoglutarate + Enzyme N6-(lipoyl)lysine => [Dihydrolipoyllysine-residue succinyltransferase] S-succinyldihydrolipoyllysine. Reaction R00621 then R03316 or R01700. No gene is listed for this step.
5. [Dihydrolipoyllysine-residue succinyltransferase] S-succinyldihydrolipoyllysine <=> Succinyl-CoA + Enzyme N6-(dihydrolipoyl)lysine. Reaction R02570. No gene is listed for this step.
6. Enzyme N6-(dihydrolipoyl)lysine <=> Enzyme N6-(lipoyl)lysine. Reaction R07618. No gene is listed for this step.
* Alternative to steps 4-5: 2-Oxoglutarate <=> Succinyl-CoA. Reaction R01197 (FE773_05190, FE773_05195, FE773_05185, oorC), as in the alternative to steps 1-2 of reaction sequence 1.
7. Succinyl-CoA <=> Succinate. Reaction R00405 (sucD, sucC), as in step 4 of reaction sequence 1.
8. Succinate <=> Fumarate. Reaction R02164 (FE773_07265, FE773_06905, sdhB, FE773_06895), as in step 5 of reaction sequence 1.
9. Fumarate <=> (S)-Malate. Reaction R01082 (FE773_05165, FE773_05170), as in step 6 of reaction sequence 1.
10. (S)-Malate <=> Oxaloacetate. Reaction R00342 (FE773_05160), as in step 7 of reaction sequence 1.

[Further reactions]
* Pyruvate <=> Acetyl-CoA. 2 Reduced ferredoxin + Acetyl-CoA + CO2 + 2 H+ <=> 2 Oxidized ferredoxin + Pyruvate + CoA (R01196, EC 1.2.7.1, 1.2.7.11). Catalysed by pyruvate ferredoxin oxidoreductase alpha subunit: FE773_03130; pyruvate ferredoxin oxidoreductase beta subunit: FE773_03135; pyruvate ferredoxin oxidoreductase delta subunit: FE773_03125; pyruvate ferredoxin oxidoreductase gamma subunit: FE773_03120; 2-oxoglutarate/2-oxoacid ferredoxin oxidoreductase subunit alpha: FE773_05190; 2-oxoglutarate/2-oxoacid ferredoxin oxidoreductase subunit beta: FE773_05195.
* Acetyl-CoA + Oxaloacetate <=> Citrate. ATP + Citrate + CoA <=> ADP + Orthophosphate + Acetyl-CoA + Oxaloacetate (R00352, EC 2.3.3.8). Catalysed by ATP-citrate lyase alpha-subunit: FE773_04940; ATP-citrate lyase beta-subunit: FE773_04935.
* Oxaloacetate => Phosphoenolpyruvate. ATP + Oxaloacetate <=> ADP + Phosphoenolpyruvate + CO2 (R00341, EC 4.1.1.49). Catalysed by phosphoenolpyruvate carboxykinase (ATP): pckA (FE773_00535).
* Pyruvate => Oxaloacetate. ATP + Pyruvate + HCO3- <=> ADP + Orthophosphate + Oxaloacetate (R00344, EC 6.4.1.1). Catalysed by pyruvate carboxylase subunit A: FE773_05640; pyruvate carboxylase subunit B: FE773_05635.

[Compounds on the reference map, across all species]
Pyruvate; Acetyl-CoA; 2-Oxoglutarate; Oxaloacetate; Succinate; Thiamin diphosphate; Phosphoenolpyruvate; Succinyl-CoA; Fumarate; (S)-Malate; Citrate; Isocitrate; cis-Aconitate; 2-(alpha-Hydroxyethyl)thiamine diphosphate; Oxalosuccinate; 3-Carboxy-1-hydroxypropyl-ThPP; Enzyme N6-(lipoyl)lysine; Enzyme N6-(dihydrolipoyl)lysine; [Dihydrolipoyllysine-residue succinyltransferase] S-succinyldihydrolipoyllysine; [Dihydrolipoyllysine-residue acetyltransferase] S-acetyldihydrolipoyllysine

This pathway is Citrate cycle (TCA cycle) - Caminibacter mediatlanticus.
KEGG pathway cmed00020
Class: Metabolism > Carbohydrate metabolism

The citrate cycle (TCA cycle, Krebs cycle) is an important aerobic pathway for the final steps of the oxidation of carbohydrates and fatty acids. The cycle starts with acetyl-CoA, the activated form of acetate, derived from glycolysis and pyruvate oxidation for carbohydrates and from beta oxidation of fatty acids. The two-carbon acetyl group in acetyl-CoA is transferred to the four-carbon compound of oxaloacetate to form the six-carbon compound of citrate. In a series of reactions two carbons in citrate are oxidized to CO2 and the reaction pathway supplies NADH for use in the oxidative phosphorylation and other metabolic processes. The pathway also supplies important precursor metabolites including 2-oxoglutarate. At the end of the cycle the remaining four-carbon part is transformed back to oxaloacetate. According to the genome sequence data, many organisms seem to lack genes for the full cycle, but contain genes for specific segments.

[Modules complete in this genome]
* Citrate cycle, second carbon oxidation, 2-oxoglutarate => oxaloacetate (M00011)
* Gluconeogenesis, oxaloacetate => fructose-6P (M00003)
* Pyruvate oxidation, pyruvate => acetyl-CoA (M00307)

[Related pathways]
* Glycolysis / Gluconeogenesis; Ascorbate and aldarate metabolism; Fatty acid biosynthesis; Oxidative phosphorylation; Arginine biosynthesis; Alanine, aspartate and glutamate metabolism; Valine, leucine and isoleucine degradation; Tyrosine metabolism; D-Amino acid metabolism; Glyoxylate and dicarboxylate metabolism
